# Amino acid metabolism > shikimate group amino acid biosynthesis > shikimate pathway > 3-dehydroquinate synthase (DHQS)

Organism: Lotus japonicus
Source: MapMan bin assignment (MapMan store resource 543)

Genes assigned to this bin (1):
- lotjagi2g1v0379500

Identifier: 4.5.1.2
Parent bin: Amino acid metabolism > shikimate group amino acid biosynthesis > shikimate pathway
